A KEGG organism pathway
Organism: Nocardia arthritidis (Prokaryotes > Bacteria > Actinomycetota > Nocardia)
The steps and any description are KEGG's general ones. This genome's genes are matched to them by orthology.
Only part of this genome's gene assignments is listed here.

[Reaction sequence 1]
(1) Pyruvate + Thiamin diphosphate => 2-(alpha-Hydroxyethyl)thiamine diphosphate. Pyruvate + Thiamin diphosphate <=> 2-(alpha-Hydroxyethyl)thiamine diphosphate + CO2 (R00014, EC 1.2.4.1). Catalysed by pyruvate dehydrogenase E1 component subunit alpha: pdhA (F5544_18905); pyruvate dehydrogenase E1 component subunit beta: F5544_18900; pyruvate dehydrogenase E1 component: aceE (F5544_14400), F5544_18325.
(2) 2-(alpha-Hydroxyethyl)thiamine diphosphate + Enzyme N6-(lipoyl)lysine <=> [Dihydrolipoyllysine-residue acetyltransferase] S-acetyldihydrolipoyllysine + Thiamin diphosphate (R03270, EC 1.2.4.1). Catalysed by pyruvate dehydrogenase E1 component subunit alpha: pdhA; pyruvate dehydrogenase E1 component subunit beta: F5544_18900; pyruvate dehydrogenase E1 component: aceE, F5544_18325.
(3) [Dihydrolipoyllysine-residue acetyltransferase] S-acetyldihydrolipoyllysine => Acetyl-CoA + Enzyme N6-(dihydrolipoyl)lysine. Acetyl-CoA + Enzyme N6-(dihydrolipoyl)lysine <=> CoA + [Dihydrolipoyllysine-residue acetyltransferase] S-acetyldihydrolipoyllysine (R02569, EC 2.3.1.12). Catalysed by pyruvate dehydrogenase E2 component (dihydrolipoyllysine-residue acetyltransferase): sucB (F5544_14860), F5544_18895.
  Alternative to steps 1-3: Pyruvate => Acetyl-CoA. Pyruvate + CoA + NAD+ <=> Acetyl-CoA + CO2 + NADH + H+ (R00209, EC 1.2.1.104). Catalysed by pyruvate dehydrogenase E1 component subunit alpha: pdhA; pyruvate dehydrogenase E1 component subunit beta: F5544_18900; pyruvate dehydrogenase E1 component: aceE, F5544_18325; dihydrolipoyl dehydrogenase: lpdA (F5544_18910), lpdA (F5544_41940); pyruvate dehydrogenase E2 component (dihydrolipoyllysine-residue acetyltransferase): sucB, F5544_18895.
(4) Enzyme N6-(dihydrolipoyl)lysine <=> Enzyme N6-(lipoyl)lysine. Enzyme N6-(dihydrolipoyl)lysine + NAD+ <=> Enzyme N6-(lipoyl)lysine + NADH + H+ (R07618, EC 1.8.1.4). Catalysed by dihydrolipoyl dehydrogenase: lpdA.

[Reaction sequence 2]
(1) Octanoyl-[acp] => [Lipoyl-carrier protein E2]-N6-octanoyl-L-lysine. Octanoyl-[acp] + Lipoyl-carrier protein E2 <=> [Lipoyl-carrier protein E2]-N6-octanoyl-L-lysine + Acyl-carrier protein (R12427, EC 2.3.1.181). Catalysed by lipoyl(octanoyl) transferase: lipB (F5544_14845), lipB (F5544_33120).
(2) [Lipoyl-carrier protein E2]-N6-octanoyl-L-lysine => Enzyme N6-(dihydrolipoyl)lysine. [Lipoyl-carrier protein E2]-N6-octanoyl-L-lysine + [Fe-S] cluster scaffold protein carrying a [4Fe-4S]2+ cluster + 2 S-Adenosyl-L-methionine + 2 Reduced [2Fe-2S] ferredoxin + 8 H+ <=> Enzyme N6-(dihydrolipoyl)lysine + [Fe-S] cluster scaffold protein + 2 Hydrogen sulfide + 4 Fe2+ + 2 L-Methionine + 2 5'-Deoxyadenosine + 2 Oxidized [2Fe-2S] ferredoxin (R12423, EC 2.8.1.8). Catalysed by lipoyl synthase: lipA (F5544_14840).
(3) From the substrate of step 1: Octanoyl-[acp] => [Glycine cleavage system H]-N6-octanoyl-L-lysine. Octanoyl-[acp] + Glycine cleavage system H <=> [Glycine cleavage system H]-N6-octanoyl-L-lysine + Acyl-carrier protein (R12428, EC 2.3.1.181). Catalysed by lipoyl(octanoyl) transferase: lipB.
(4) [Glycine cleavage system H]-N6-octanoyl-L-lysine => Dihydrolipoylprotein. [Glycine cleavage system H]-N6-octanoyl-L-lysine + [Fe-S] cluster scaffold protein carrying a [4Fe-4S]2+ cluster + 2 S-Adenosyl-L-methionine + 2 Reduced [2Fe-2S] ferredoxin + 8 H+ <=> Dihydrolipoylprotein + [Fe-S] cluster scaffold protein + 2 Hydrogen sulfide + 4 Fe2+ + 2 L-Methionine + 2 5'-Deoxyadenosine + 2 Oxidized [2Fe-2S] ferredoxin (R12424, EC 2.8.1.8). Catalysed by lipoyl synthase: lipA.

[Reaction sequence 3]
(1) Glycine + Lipoylprotein <=> [Protein]-S8-aminomethyldihydrolipoyllysine + CO2 (R03425, EC 1.4.4.2). Catalysed by glycine cleavage system P protein (glycine dehydrogenase): gcvP (F5544_20560).
(2) [Protein]-S8-aminomethyldihydrolipoyllysine + Tetrahydrofolate <=> Dihydrolipoylprotein + 5,10-Methylenetetrahydrofolate + Ammonia (R04125, EC 2.1.2.10). Catalysed by glycine cleavage system T protein (aminomethyltransferase): gcvT (F5544_14880).
(3) Dihydrolipoylprotein <=> Lipoylprotein. Dihydrolipoylprotein + NAD+ <=> Lipoylprotein + NADH + H+ (R03815, EC 1.8.1.4). Catalysed by dihydrolipoyl dehydrogenase: lpdA.
(4) From the substrate of step 2: Glycine + Tetrahydrofolate => Ammonia + 5,10-Methylenetetrahydrofolate. Glycine + Tetrahydrofolate + NAD+ <=> 5,10-Methylenetetrahydrofolate + Ammonia + CO2 + NADH + H+ (R01221, EC 1.4.1.27). Catalysed by glycine cleavage system P protein (glycine dehydrogenase): gcvP; dihydrolipoyl dehydrogenase: lpdA; glycine cleavage system T protein (aminomethyltransferase): gcvT; glycine cleavage system H protein: gcvH (F5544_20525).

[Further reactions]
  Links Enzyme N6-(dihydrolipoyl)lysine + 2-Methylpropanoyl-CoA and [Dihydrolipoyllysine-residue (2-methylpropanoyl)transferase] S-(2-methylpropanoyl)dihydrolipoyllysine. 2-Methylpropanoyl-CoA + Enzyme N6-(dihydrolipoyl)lysine <=> CoA + [Dihydrolipoyllysine-residue (2-methylpropanoyl)transferase] S-(2-methylpropanoyl)dihydrolipoyllysine (R02662, EC 2.3.1.168). Catalysed by 2-oxoisovalerate dehydrogenase E2 component (dihydrolipoyl transacylase): F5544_07045.
  Links Enzyme N6-(dihydrolipoyl)lysine + (S)-2-Methylbutanoyl-CoA and [Dihydrolipoyllysine-residue (2-methylpropanoyl)transferase] S-(2-methylbutanoyl)dihydrolipoyllysine. (S)-2-Methylbutanoyl-CoA + Enzyme N6-(dihydrolipoyl)lysine <=> CoA + [Dihydrolipoyllysine-residue (2-methylpropanoyl)transferase] S-(2-methylbutanoyl)dihydrolipoyllysine (R03174, EC 2.3.1.168). Catalysed by 2-oxoisovalerate dehydrogenase E2 component (dihydrolipoyl transacylase): F5544_07045.
  Links Enzyme N6-(dihydrolipoyl)lysine + 3-Methylbutanoyl-CoA and [Dihydrolipoyllysine-residue (2-methylpropanoyl)transferase] S-(3-methylbutanoyl)dihydrolipoyllysine. 3-Methylbutanoyl-CoA + Enzyme N6-(dihydrolipoyl)lysine <=> CoA + [Dihydrolipoyllysine-residue (2-methylpropanoyl)transferase] S-(3-methylbutanoyl)dihydrolipoyllysine (R04097, EC 2.3.1.168). Catalysed by 2-oxoisovalerate dehydrogenase E2 component (dihydrolipoyl transacylase): F5544_07045.
  2-Oxoglutarate + Thiamin diphosphate => 3-Carboxy-1-hydroxypropyl-ThPP. 2-Oxoglutarate + Thiamin diphosphate <=> 3-Carboxy-1-hydroxypropyl-ThPP + CO2 (R00621, EC 1.2.4.2). Catalysed by multifunctional 2-oxoglutarate metabolism enzyme: F5544_37475.
  3-Carboxy-1-hydroxypropyl-ThPP + Enzyme N6-(lipoyl)lysine <=> [Dihydrolipoyllysine-residue succinyltransferase] S-succinyldihydrolipoyllysine + Thiamin diphosphate (R03316, EC 1.2.4.2). Catalysed by multifunctional 2-oxoglutarate metabolism enzyme: F5544_37475.
  Links Thiamin diphosphate + 3-Methyl-2-oxobutanoic acid and 2-Methyl-1-hydroxypropyl-ThPP. 3-Methyl-2-oxobutanoic acid + Thiamin diphosphate <=> 2-Methyl-1-hydroxypropyl-ThPP + CO2 (R07599, EC 1.2.4.4). Catalysed by 2-oxoisovalerate dehydrogenase E1 component subunit alpha: pdhA (F5544_07060); 2-oxoisovalerate dehydrogenase E1 component subunit beta: F5544_07055; 2-oxoisovalerate dehydrogenase E1 component: F5544_27610.
  Links 2-Methyl-1-hydroxypropyl-ThPP + Enzyme N6-(lipoyl)lysine and Thiamin diphosphate + [Dihydrolipoyllysine-residue (2-methylpropanoyl)transferase] S-(2-methylpropanoyl)dihydrolipoyllysine. 2-Methyl-1-hydroxypropyl-ThPP + Enzyme N6-(lipoyl)lysine <=> [Dihydrolipoyllysine-residue (2-methylpropanoyl)transferase] S-(2-methylpropanoyl)dihydrolipoyllysine + Thiamin diphosphate (R07600, EC 1.2.4.4). Catalysed by 2-oxoisovalerate dehydrogenase E1 component subunit alpha: pdhA; 2-oxoisovalerate dehydrogenase E1 component subunit beta: F5544_07055; 2-oxoisovalerate dehydrogenase E1 component: F5544_27610.
  Links Thiamin diphosphate + 4-Methyl-2-oxopentanoate and 3-Methyl-1-hydroxybutyl-ThPP. 4-Methyl-2-oxopentanoate + Thiamin diphosphate <=> 3-Methyl-1-hydroxybutyl-ThPP + CO2 (R07601, EC 1.2.4.4). Catalysed by 2-oxoisovalerate dehydrogenase E1 component subunit alpha: pdhA; 2-oxoisovalerate dehydrogenase E1 component subunit beta: F5544_07055; 2-oxoisovalerate dehydrogenase E1 component: F5544_27610.
  Links 3-Methyl-1-hydroxybutyl-ThPP + Enzyme N6-(lipoyl)lysine and Thiamin diphosphate + [Dihydrolipoyllysine-residue (2-methylpropanoyl)transferase] S-(3-methylbutanoyl)dihydrolipoyllysine. 3-Methyl-1-hydroxybutyl-ThPP + Enzyme N6-(lipoyl)lysine <=> [Dihydrolipoyllysine-residue (2-methylpropanoyl)transferase] S-(3-methylbutanoyl)dihydrolipoyllysine + Thiamin diphosphate (R07602, EC 1.2.4.4). Catalysed by 2-oxoisovalerate dehydrogenase E1 component subunit alpha: pdhA; 2-oxoisovalerate dehydrogenase E1 component subunit beta: F5544_07055; 2-oxoisovalerate dehydrogenase E1 component: F5544_27610.
  Links Thiamin diphosphate + (S)-3-Methyl-2-oxopentanoic acid and 2-Methyl-1-hydroxybutyl-ThPP. (S)-3-Methyl-2-oxopentanoic acid + Thiamin diphosphate <=> 2-Methyl-1-hydroxybutyl-ThPP + CO2 (R07603, EC 1.2.4.4). Catalysed by 2-oxoisovalerate dehydrogenase E1 component subunit alpha: pdhA; 2-oxoisovalerate dehydrogenase E1 component subunit beta: F5544_07055; 2-oxoisovalerate dehydrogenase E1 component: F5544_27610.
  Links 2-Methyl-1-hydroxybutyl-ThPP + Enzyme N6-(lipoyl)lysine and Thiamin diphosphate + [Dihydrolipoyllysine-residue (2-methylpropanoyl)transferase] S-(2-methylbutanoyl)dihydrolipoyllysine. 2-Methyl-1-hydroxybutyl-ThPP + Enzyme N6-(lipoyl)lysine <=> [Dihydrolipoyllysine-residue (2-methylpropanoyl)transferase] S-(2-methylbutanoyl)dihydrolipoyllysine + Thiamin diphosphate (R07604, EC 1.2.4.4). Catalysed by 2-oxoisovalerate dehydrogenase E1 component subunit alpha: pdhA; 2-oxoisovalerate dehydrogenase E1 component subunit beta: F5544_07055; 2-oxoisovalerate dehydrogenase E1 component: F5544_27610.
  [Dihydrolipoyllysine-residue succinyltransferase] S-succinyldihydrolipoyllysine => Succinyl-CoA + Enzyme N6-(dihydrolipoyl)lysine. Succinyl-CoA + Enzyme N6-(dihydrolipoyl)lysine <=> CoA + [Dihydrolipoyllysine-residue succinyltransferase] S-succinyldihydrolipoyllysine (R02570, EC 2.3.1.61). Catalysed by multifunctional 2-oxoglutarate metabolism enzyme: F5544_37475.

Name of this pathway: Lipoic acid metabolism - Nocardia arthritidis
KEGG pathway nah00785
Class: Metabolism > Metabolism of cofactors and vitamins

[Modules complete in this genome]
  Glycine cleavage system (M00621)
  Pyruvate oxidation, pyruvate => acetyl-CoA (M00307)
  Lipoic acid biosynthesis, plants and bacteria, octanoyl-ACP => dihydrolipoyl-E2/H (M00881)
